Coenzyme metabolism > molybdenum cofactor biosynthesis > molybdopterin biosynthesis > molybdopterin synthase complex > sulfur carrier component CNX7
Citrus clementina, MapMan bin assignment (PLAZA 5.0)

Identifier: 7.1.2.2.2
Parent bin: Coenzyme metabolism > molybdenum cofactor biosynthesis > molybdopterin biosynthesis > molybdopterin synthase complex

Genes assigned to this bin (1):
- LOC18045955 (molybdopterin synthase sulfur carrier subunit)
